Pathway: Glycine, serine and threonine metabolism - Thermococcus argininiproducens
KEGG pathway thei00260
Organism: Thermococcus argininiproducens (Prokaryotes > Archaea > Methanobacteriota > Thermococcus)
Genes are placed on KEGG's reference pathway by orthology. The organism may not use every step.
Class: Metabolism > Amino acid metabolism

Serine is derived from 3-phospho-D-glycerate, an intermediate of glycolysis, and glycine is derived from serine. Threonine is an essential amino acid, which animals cannot synthesize. In bacteria and plants, threonine is derived from aspartate.

## Threonine biosynthesis, aspartate => homoserine => threonine (module M00018, complete in this genome)
1. L-Aspartate => 4-Phospho-L-aspartate. ATP + L-Aspartate <=> ADP + 4-Phospho-L-aspartate (R00480, EC 2.7.2.4). Catalysed by aspartate kinase: K1720_00575.
2. 4-Phospho-L-aspartate => L-Aspartate 4-semialdehyde. L-Aspartate 4-semialdehyde + Orthophosphate + NADP+ <=> 4-Phospho-L-aspartate + NADPH + H+ (R02291, EC 1.2.1.11). Catalysed by aspartate-semialdehyde dehydrogenase: asd (K1720_00560).
3. L-Aspartate 4-semialdehyde <=> L-Homoserine. L-Homoserine + NAD+ <=> L-Aspartate 4-semialdehyde + NADH + H+ (R01773, EC 1.1.1.3). Catalysed by homoserine dehydrogenase: K1720_10585. Alternatively: L-Homoserine + NADP+ <=> L-Aspartate 4-semialdehyde + NADPH + H+ (R01775, EC 1.1.1.3). Catalysed by homoserine dehydrogenase: K1720_10585.
4. L-Homoserine => O-Phospho-L-homoserine. ATP + L-Homoserine <=> ADP + O-Phospho-L-homoserine (R01771, EC 2.7.1.39). Catalysed by homoserine kinase: K1720_00570.
5. O-Phospho-L-homoserine => L-Threonine. O-Phospho-L-homoserine + H2O <=> L-Threonine + Orthophosphate (R01466, EC 4.2.3.1). Catalysed by threonine synthase: thrC (K1720_00565), thrC (K1720_00890), K1720_05105, K1720_07645, thrC (K1720_08380).

## Serine biosynthesis, glycerate-3P => serine (module M00020, complete in this genome)
1. 3-Phospho-D-glycerate <=> 3-Phosphonooxypyruvate. 3-Phospho-D-glycerate + NAD+ <=> 3-Phosphonooxypyruvate + NADH + H+ (R01513, EC 1.1.1.95). Catalysed by D-3-phosphoglycerate dehydrogenase / 2-oxoglutarate reductase: K1720_08205.
2. 3-Phosphonooxypyruvate <=> O-Phospho-L-serine. O-Phospho-L-serine + 2-Oxoglutarate <=> 3-Phosphonooxypyruvate + L-Glutamate (R04173, EC 2.6.1.52). Catalysed by phosphoserine transaminase: K1720_00095.
3. O-Phospho-L-serine => L-Serine. O-Phospho-L-serine + H2O <=> L-Serine + Orthophosphate (R00582, EC 3.1.3.3). Catalysed by phosphoserine phosphatase: K1720_08590.

## Cysteine biosynthesis, homocysteine + serine => cysteine (module M00338, complete in this genome)
1. L-Serine + L-Homocysteine => L-Cystathionine. L-Serine + L-Homocysteine <=> L-Cystathionine + H2O (R01290, EC 4.2.1.22). Catalysed by cystathionine beta-synthase: K1720_01260.
2. L-Cystathionine <=> L-Cysteine. L-Cystathionine + H2O <=> L-Cysteine + Ammonia + 2-Oxobutanoate (R01001, EC 4.4.1.1). Catalysed by cystathionine gamma-lyase: K1720_01265.

## Glycine cleavage system (module M00621, partly present)
1. Glycine + Lipoylprotein <=> [Protein]-S8-aminomethyldihydrolipoyllysine + CO2 (R03425, EC 1.4.4.2). Catalysed by glycine cleavage system P protein (glycine dehydrogenase) subunit 1: gcvPA (K1720_07845); glycine cleavage system P protein (glycine dehydrogenase) subunit 2: gcvPB (K1720_07840).
2. [Protein]-S8-aminomethyldihydrolipoyllysine + Tetrahydrofolate <=> Dihydrolipoylprotein + 5,10-Methylenetetrahydrofolate + Ammonia (R04125, EC 2.1.2.10). Catalysed by glycine cleavage system T protein (aminomethyltransferase): gcvT (K1720_06450).
3. Dihydrolipoylprotein => Lipoylprotein. Reaction R03815. No gene is listed for this step.
4. From the substrate of step 2: Glycine + Tetrahydrofolate => Ammonia + 5,10-Methylenetetrahydrofolate. Glycine + Tetrahydrofolate + NAD+ <=> 5,10-Methylenetetrahydrofolate + Ammonia + CO2 + NADH + H+ (R01221, EC 1.4.1.27). Catalysed by glycine cleavage system P protein (glycine dehydrogenase) subunit 1: gcvPA; glycine cleavage system P protein (glycine dehydrogenase) subunit 2: gcvPB; glycine cleavage system T protein (aminomethyltransferase): gcvT; glycine cleavage system H protein: gcvH (K1720_04395).

## Further reactions
* Glycine <=> L-Serine. 5,10-Methylenetetrahydrofolate + Glycine + H2O <=> Tetrahydrofolate + L-Serine (R00945, EC 2.1.2.1). Catalysed by glycine hydroxymethyltransferase: K1720_06240.
* L-Serine => Pyruvate. L-Serine <=> Pyruvate + Ammonia (R00220, EC 4.3.1.19). Catalysed by threonine dehydratase: K1720_07620.
* Glycine <=> L-2-Amino-3-oxobutanoic acid. Acetyl-CoA + Glycine <=> CoA + L-2-Amino-3-oxobutanoic acid (R00371, EC 2.3.1.29). Catalysed by glycine C-acetyltransferase: K1720_03575.
* L-Threonine => 2-Oxobutanoate. L-Threonine <=> 2-Oxobutanoate + Ammonia (R00996, EC 4.3.1.19). Catalysed by threonine dehydratase: K1720_07620.
* L-Threonine => L-2-Amino-3-oxobutanoic acid. L-Threonine + NAD+ <=> L-2-Amino-3-oxobutanoic acid + NADH + H+ (R01465, EC 1.1.1.103). Catalysed by threonine 3-dehydrogenase: tdh (K1720_06145).
* L-Serine => L-Cysteine. L-Serine + Hydrogen sulfide <=> L-Cysteine + H2O (R00891, EC 4.2.1.22). Catalysed by cystathionine beta-synthase: K1720_01260.
* L-Serine => L-Tryptophan. L-Serine + Indoleglycerol phosphate <=> L-Tryptophan + D-Glyceraldehyde 3-phosphate + H2O (R02722, EC 4.2.1.20). Catalysed by tryptophan synthase beta chain: K1720_00720.
* D-Glycerate => 2-Phospho-D-glycerate. D-Glycerate + ATP <=> 2-Phospho-D-glycerate + ADP (R08572, EC 2.7.1.165). Catalysed by glycerate 2-kinase: K1720_00650.
* 2-Phospho-D-glycerate <=> 3-Phospho-D-glycerate (R01518, EC 5.4.2.11, 5.4.2.12). Catalysed by 2,3-bisphosphoglycerate-dependent phosphoglycerate mutase: K1720_06945; 2,3-bisphosphoglycerate-independent phosphoglycerate mutase: K1720_00060.

## Modules complete in this genome
* Serine biosynthesis, glycerate-3P => serine (M00020)
* Cysteine biosynthesis, homocysteine + serine => cysteine (M00338)
* Threonine biosynthesis, aspartate => homoserine => threonine (M00018)
